Organism: Dehalogenimonas etheniformans GP, genome GCF_014672715.2 (Chloroflexota); 1 of 6 orthologous groups of one pathway present.

- PpsA, Phosphoenolpyruvate synthase/pyruvate phosphate dikinase (COG0574; EC 2.7.9.1;EC 2.7.9.2): HX448_RS04280 (WP_226846854.1, 749 aa)
  pyruvate + phosphate + ATP = phosphoenolpyruvate + AMP + diphosphate + H(+); pyruvate + ATP + H2O = phosphoenolpyruvate + AMP + phosphate + 2 H(+)
Not found in this genome: PckA (COG1866), PckG (COG1274), Fbp (COG0158), FbpC (COG3855), SuhB (COG0483)

Pathway or system: Gluconeogenesis.
